# RNA processing > pre-mRNA splicing > U6-associated LSm accessory ribonucleoprotein complex > component LSm6

Organism: Miscanthus sinensis
Source: MapMan bin assignment (PLAZA 5.0)

Genes assigned to this bin (2):
- Misin12G058400
- Misin11G050900

Identifier: 16.2.3.6
Parent bin: RNA processing > pre-mRNA splicing > U6-associated LSm accessory ribonucleoprotein complex
